Organism: Leersia perrieri

Inferred computationally, by protein orthology, from the curated rice pathway; names of forms and residue numbers follow that pathway's proteins.

Steps:

(1) coumarinic acid-beta-D-glucoside+H2O->coumarinate+beta-D-glucose
Inputs: coumarinic acid-beta-D-glucoside + H2O
Outputs: coumarinate + beta-D-glucose
Compartment: cytosol
Catalyst: LPERR03G25800, beta-glucosidase activity (EC 3.2.1.21)
Where:
  coumarinic acid-beta-D-glucoside = 2-(beta-D-glucosyloxy)-cis-cinnamic acid
  coumarinate = 2-(beta-D-glucosyloxy)-cis-cinnamate
  beta-D-glucose = D-glucopyranose

Members (1): LPERR03G25800

Name of the pathway: Coumarin biosynthesis (via 2-coumarate)
Plant Reactome R-LPE-1119284; GO: coumarin biosynthetic process (GO:0009805)

Part of: Secondary metabolism